Organism: Maribacter aurantiacus. Proteins placed by automatic annotation (unreviewed entries).

Sub-pathway: pyridoxal 5'-phosphate from pyridoxine 5'-phosphate
Step 1 of 1: pyridoxal 5'-phosphate synthase (EC 1.4.3.5). Genes: pdxH (FEK29_14575, A0A5R8M068)
  pyridoxine 5'-phosphate + O2 = pyridoxal 5'-phosphate + H2O2 [RHEA:15149]
  pyridoxamine 5'-phosphate + O2 + H2O = pyridoxal 5'-phosphate + H2O2 + NH4(+) [RHEA:15817]

Pathway: pyridoxal 5'-phosphate salvage (cofactor metabolism) in Maribacter aurantiacus.
